A KEGG organism pathway
Organism: Alteromonas ulvae (Prokaryotes > Bacteria > other Gammaproteobacteria > Alteromonas)
Genes are placed on KEGG's reference pathway by orthology. The organism may not use every step.
Only part of this genome's gene assignments is listed here.

Reactions:
L-Methionine => S-Adenosyl-L-methionine. Orthophosphate + Diphosphate + S-Adenosyl-L-methionine <=> ATP + L-Methionine + H2O (R00177, EC 2.5.1.6). Catalysed by S-adenosylmethionine synthetase: metK (ACOJR9_03915).
cis-beta-D-Glucosyl-2-hydroxycinnamate => cis-2-Hydroxycinnamate. cis-beta-D-Glucosyl-2-hydroxycinnamate + H2O <=> cis-2-Hydroxycinnamate + D-Glucose (R04998, EC 3.2.1.21). Catalysed by beta-glucosidase: ACOJR9_17760; beta-glucosidase: ACOJR9_17770.
3-Dehydroshikimate => 3,5-Dehydroshikimate. 3-Dehydroshikimate + NADP+ <=> 3,5-Dehydroshikimate + NADPH + H+ (R12885, EC 1.1.1.25). Catalysed by shikimate dehydrogenase: aroE (ACOJR9_00235).

Name of this pathway: Biosynthesis of various plant secondary metabolites - Alteromonas ulvae
KEGG pathway auv00999
Class: Metabolism > Biosynthesis of other secondary metabolites
